MapMan bin: Chromatin organisation > post-translational histone modification > histone lysine methylation > class-I histone methyltransferase activities > PRC2 histone methylation complex > VRN/FIS/EMF core subcomplexes > catalytic component CLF/SWN/MEA
Species: Cardamine hirsuta
Database: MapMan bin assignment (PLAZA 5.0)
Identifier: 12.3.3.2.1.1.4
Parent bin: Chromatin organisation > post-translational histone modification > histone lysine methylation > class-I histone methyltransferase activities > PRC2 histone methylation complex > VRN/FIS/EMF core subcomplexes

Genes assigned to this bin (4):
- CARHR001890
- CARHR249660
- CARHR254420
- CARHR293010
